# Cortisol synthesis and secretion - Myotis brandtii (Brandt's bat)
KEGG pathway myb04927
Organism: Myotis brandtii (Brandt's bat) (Eukaryotes > Animals > Mammals > Chiroptera)
Projected from a reference pathway through KEGG orthologs, so not all of it need apply to this organism.
Class: Organismal Systems > Endocrine system

## Interactions and regulation (reference wiring, genes placed by orthology)
- Key: -> activation, -| inhibition, => induced expression, =| repressed expression, --- binding, -+- dissociation, ..> indirect effect, -/- lost interaction, ... state change.
- AGT -> AGTR1
- AGTR1 -> GNAQ/GNA11
- GNAQ/GNA11 -> PLCB3 group (PLCB3, PLCB1, PLCB4, PLCB2)
- GNAQ/GNA11 -| 102263619 [KCNK2] (indirect effect)
- PLCB3 group -> D-myo-Inositol 1,4,5-trisphosphate
- D-myo-Inositol 1,4,5-trisphosphate -> ITPR1/ITPR2/ITPR3
- 102263619 [KCNK2] -> CACNA1G/CACNA1H (indirect effect)
- MC2R -> 102252262 [GNAS]/102255448 [GNAS]
- 102252262 [GNAS]/102255448 [GNAS] -> ADCY1 group (ADCY1, ADCY2, ADCY3, ADCY4, ADCY5, ADCY6, ADCY7, ADCY8, ADCY9)
- ADCY1 group -> 3',5'-Cyclic AMP
- 3',5'-Cyclic AMP -> PRKACB/PRKACA
- PRKACB/PRKACA -| 102263619 [KCNK2]
- PRKACB/PRKACA -> NR5A1; NR4A1; SP1; PBX1; CREB1 group (CREB1, ATF2, ATF4, CREB3, CREB3L1, CREB3L2, CREB3L3, CREB3L4, CREB5, ATF6B)
- NR5A1 => 102259343 [CYP17A]; STAR; NCEH1
- CREB1 group => STAR; 102259343 [CYP17A]; NCEH1
- PBX1 => 102259343 [CYP17A]; STAR; NCEH1
- SP1 => 102259343 [CYP17A]; STAR; NCEH1
- NR4A1 => 102259343 [CYP17A]; STAR; NCEH1
- NR0B1 -| NR5A1
- Calcium cation -| 102263619 [KCNK2]

## Genes
- HSD3B2 (106723550): hydroxy-delta-5-steroid dehydrogenase, 3 beta- and steroid delta-isomerase 2 [K00070; EC 1.1.1.145, 5.3.3.1]
- 102241006: cholesterol side-chain cleavage enzyme, mitochondrial [K00498; EC 1.14.15.6]
- 102259343: steroid 17-alpha-hydroxylase/17,20 lyase [K00512; EC 1.14.14.19, 1.14.14.32]
- 102254156: steroid 21-hydroxylase [K00513; EC 1.14.14.16]
- AGTR1 (102245101): angiotensin II receptor type 1 [K04166]
- MC2R (102244928): melanocortin 2 receptor [K04200]
- PRKACB (102244919): protein kinase cAMP-activated catalytic subunit beta [K04345; EC 2.7.11.11]
- PRKACA (102252927): protein kinase cAMP-activated catalytic subunit alpha [K04345; EC 2.7.11.11]
- ATF4 (102238786): activating transcription factor 4 [K04374]
- ATF2 (102241887): activating transcription factor 2 [K04450]
- NR4A1 (102245718): nuclear receptor subfamily 4 group A member 1 [K04465]
- 102252262: guanine nucleotide-binding protein G(s) subunit alpha isoforms short [K04632]
- 102255448: neuroendocrine secretory protein 55 [K04632]
- GNAQ (102247263): G protein subunit alpha q [K04634]
- GNA11 (102259944): G protein subunit alpha 11 [K04635]
- SP1 (102256096): Sp1 transcription factor [K04684]
- CACNA1C (102240225): calcium voltage-gated channel subunit alpha1 C [K04850]
- CACNA1D (102259218): calcium voltage-gated channel subunit alpha1 D [K04851]
- CACNA1F (102260789): calcium voltage-gated channel subunit alpha1 F [K04853]
- CACNA1G (102248140): calcium voltage-gated channel subunit alpha1 G [K04854]
- CACNA1H (102244636): calcium voltage-gated channel subunit alpha1 H [K04855]
- CACNA1S (102243265): calcium voltage-gated channel subunit alpha1 S [K04857]
- KCNA4 (102245144): potassium voltage-gated channel Shaker-related subfamily A member 4 [K04877]
- 102263619: potassium channel subfamily K member 2 [K04913]
- KCNK3 (102259834): potassium channel subfamily K member 3 [K04914]
- ITPR1 (102262150): inositol 1,4,5-trisphosphate receptor type 1 [K04958]
- ITPR2 (102256216): inositol 1,4,5-trisphosphate receptor type 2 [K04959]
- ITPR3 (102241889): inositol 1,4,5-trisphosphate receptor type 3 [K04960]
- PLCB3 (102238655): phospholipase C beta 3 [K05858; EC 3.1.4.11]
- PLCB1 (102240650): phospholipase C beta 1 [K05858; EC 3.1.4.11]
- PLCB4 (102241255): phospholipase C beta 4 [K05858; EC 3.1.4.11]
- PLCB2 (102254054): phospholipase C beta 2 [K05858; EC 3.1.4.11]
- CREB1 (102246867): cAMP responsive element binding protein 1 [K05870]
- ADCY1 (102257679): adenylate cyclase 1 [K08041; EC 4.6.1.1]
- ADCY2 (102260356): adenylate cyclase 2 [K08042; EC 4.6.1.1]
- ADCY3 (102261014): adenylate cyclase 3 [K08043; EC 4.6.1.1]
- ADCY4 (102247996): adenylate cyclase 4 [K08044; EC 4.6.1.1]
- ADCY5 (102257731): adenylate cyclase 5 [K08045; EC 4.6.1.1]
- ADCY6 (102248773): adenylate cyclase 6 [K08046; EC 4.6.1.1]
- ADCY7 (102253549): adenylate cyclase 7 [K08047; EC 4.6.1.1]
- ADCY8 (102249345): adenylate cyclase 8 [K08048; EC 4.6.1.1]
- ADCY9 (102248953): adenylate cyclase 9 [K08049; EC 4.6.1.1]
- NR5A1 (106723918): nuclear receptor subfamily 5 group A member 1 [K08560]
- NR0B1 (102259583): nuclear receptor subfamily 0 group B member 1 [K08562]
- CREB5 (102240701): cAMP responsive element binding protein 5 [K09047]
- CREB3 (102241829): cAMP responsive element binding protein 3 [K09048]
- CREB3L1 (102244833): cAMP responsive element binding protein 3 like 1 [K09048]
- CREB3L2 (102245296): cAMP responsive element binding protein 3 like 2 [K09048]
- CREB3L3 (102251355): cAMP responsive element binding protein 3 like 3 [K09048]
- CREB3L4 (102258024): cAMP responsive element binding protein 3 like 4 [K09048]
- ATF6B (102261840): activating transcription factor 6 beta [K09049]
- PBX1 (102241711): PBX homeobox 1 [K09355]
- AGT (102262829): angiotensinogen [K09821]
- LDLR (102246709): low density lipoprotein receptor [K12473]
- SCARB1 (102245816): scavenger receptor class B member 1 [K13885]
- NCEH1 (102261543): neutral cholesterol ester hydrolase 1 [K14349; EC 3.1.1.-]
- ORAI1 (102253522): ORAI calcium release-activated calcium modulator 1 [K16056]
- STAR (102250960): steroidogenic acute regulatory protein, mitochondrial [K16931]
- PDE8B (102242489): phosphodiesterase 8B [K18437; EC 3.1.4.53]
- PDE8A (102250875): phosphodiesterase 8A [K18437; EC 3.1.4.53]
- 102254397: high affinity cAMP-specific and IBMX-insensitive 3',5'-cyclic phosphodiesterase 8A [K18437; EC 3.1.4.53]
